Menaquinone biosynthesis in Tenacibaculum maritimum NCIMB 2154

Class: Quinol/quinone metabolism. Proteins placed by automatic annotation (unreviewed entries).

Sub-pathway: menaquinol from 1,4-dihydroxy-2-naphthoate
Step 1 of 2: 1,4-dihydroxy-2-naphthoate polyprenyltransferase (EC 2.5.1.74). Genes: menA (MARIT_1251, A0A2H1E910)
  an all-trans-polyprenyl diphosphate + 1,4-dihydroxy-2-naphthoate + H(+) = a 2-demethylmenaquinol + CO2 + diphosphate [RHEA:26478]
Step 2 of 2: demethylmenaquinone methyltransferase (EC 2.1.1.163). Genes: ubiE (MARIT_0580, A0A2H1E7Y7)
  a 2-demethylmenaquinol + S-adenosyl-L-methionine = a menaquinol + S-adenosyl-L-homocysteine + H(+) [RHEA:42640]

Not placed at a step:
Member: 2-succinyl-5-enolpyruvyl-6-hydroxy-3-cyclohexene-1-carboxylic-acid synthase (EC 2.2.1.9). Genes: menD (MARIT_2320, A0A2H1EBQ5)
  isochorismate + 2-oxoglutarate + H(+) = 5-enolpyruvoyl-6-hydroxy-2-succinyl-cyclohex-3-ene-1-carboxylate + CO2 [RHEA:25593]
Member: 1,4-dihydroxy-2-naphthoyl-CoA synthase (EC 4.1.3.36). Genes: menB (MARIT_2317, A0A2H1EBD9)
  2-succinylbenzoyl-CoA + H(+) = 1,4-dihydroxy-2-naphthoyl-CoA + H2O [RHEA:26562]
